RNA polymerase in Anaerobutyricum hallii EH1

Genome GCF_900209925.1 (Clostridia); 8 of 16 orthologous groups present.

- RpoA, DNA-directed RNA polymerase, alpha subunit/40 kD subunit (COG0202): EHLA_RS13170 (WP_096241115.1, 319 aa)
- RpoB, DNA-directed RNA polymerase, beta subunit/140 kD subunit (COG0085): EHLA_RS13875 (WP_096241700.1, 1278 aa)
- RpoC, DNA-directed RNA polymerase, beta' subunit/160 kD subunit (COG0086): EHLA_RS13870 (WP_096241213.1, 1223 aa)
- RpoD, DNA-directed RNA polymerase, sigma subunit (sigma70/sigma32) (COG0568): EHLA_RS10680 (WP_096240820.1, 255 aa), EHLA_RS11350 (WP_021906412.1, 367 aa)
- RpoE, DNA-directed RNA polymerase specialized sigma subunit, sigma24 family (COG1595): EHLA_RS02245 (WP_096239162.1, 179 aa), EHLA_RS03590 (WP_096239344.1, 190 aa), EHLA_RS05645 (WP_242970677.1, 187 aa), EHLA_RS08500 (WP_173854280.1, 185 aa), EHLA_RS09655 (WP_096240592.1, 152 aa), EHLA_RS11195 (WP_242970723.1, 193 aa), EHLA_RS11315 (WP_242970724.1, 172 aa), EHLA_RS12595 (WP_096241037.1, 136 aa), EHLA_RS12935 (WP_096241080.1, 140 aa), EHLA_RS13530 (WP_096241153.1, 189 aa)
- RpoZ, DNA-directed RNA polymerase, subunit K/omega (COG1758): EHLA_RS03090 (WP_096239281.1, 106 aa)
- FliA, DNA-directed RNA polymerase specialized sigma subunit (COG1191): EHLA_RS02135 (WP_096239150.1, 391 aa), EHLA_RS07045 (WP_172677211.1, 157 aa), EHLA_RS07890 (WP_242970692.1, 214 aa), EHLA_RS12940 (WP_096241081.1, 211 aa), EHLA_RS15845 (WP_096241493.1, 184 aa)
- RPC10, DNA-directed RNA polymerase, subunit RPC12/RpoP, contains C4-type Zn-finger (COG1996): EHLA_RS01850 (WP_096239105.1, 327 aa), EHLA_RS01860 (WP_242970647.1, 327 aa)
Not found in this genome: RpoE (COG3343), RpoEps (COG5503), RpoF (COG1460), RpoN (COG1508), RPB5 (COG2012), RPB7 (COG1095), RPB9 (COG1594), RPB11 (COG1761)
